Ubiquinone biosynthesis in Komagataeibacter melaceti

Class: Cofactor biosynthesis. Proteins placed by automatic annotation (unreviewed entries).

Member: 4-hydroxybenzoate polyprenyltransferase (EC 2.5.1.39). Genes: ubiA (DY926_05345, A0A371Z206)
  all-trans-octaprenyl diphosphate + 4-hydroxybenzoate = 4-hydroxy-3-(all-trans-octaprenyl)benzoate + diphosphate [RHEA:27782]
Member: 2-methoxy-6-polyprenyl-1,4-benzoquinol methylase (EC 2.1.1.201); demethylmenaquinone methyltransferase (EC 2.1.1.163). Genes: ubiE (DY926_12100, A0A371YYH5)
  a 2-methoxy-6-(all-trans-polyprenyl)benzene-1,4-diol + S-adenosyl-L-methionine = a 5-methoxy-2-methyl-3-(all-trans-polyprenyl)benzene-1,4-diol + S-adenosyl-L-homocysteine + H(+) [RHEA:28286]
  a 2-demethylmenaquinol + S-adenosyl-L-methionine = a menaquinol + S-adenosyl-L-homocysteine + H(+) [RHEA:42640]
Member: 3-demethylubiquinol 3-O-methyltransferase (EC 2.1.1.64); 2-polyprenyl-6-hydroxyphenol methylase (EC 2.1.1.222). Genes: ubiG (DY926_05665, A0A371Z258)
  a 3-demethylubiquinol + S-adenosyl-L-methionine = a ubiquinol + S-adenosyl-L-homocysteine + H(+) [RHEA:44380]
  a 3-(all-trans-polyprenyl)benzene-1,2-diol + S-adenosyl-L-methionine = a 2-methoxy-6-(all-trans-polyprenyl)phenol + S-adenosyl-L-homocysteine + H(+) [RHEA:31411]
Other members. Genes: DY926_13750 (A0A371YXI2), DY926_12440 (A0A371YYC5)
